# Protein modification > targeting peptide maturation > endomembrane system > site-2 protease (S2P)

Organism: Aegilops tauschii
Source: MapMan bin assignment (PLAZA 5.0)

Genes assigned to this bin (2):
- AET0Gv20017300
- AET3Gv20579000

Identifier: 18.11.1.3
Parent bin: Protein modification > targeting peptide maturation > endomembrane system
